AGORA2 Paenibacillus alvei DSM 29: Methionine and cysteine metabolism
Organism: Paenibacillus alvei DSM 29
29 reactions and 40 genes.
Reactions are grouped by the subsystem they have in other AGORA2 strains.

1. Methyltransferase, EC 2.1.1.-
   5 Methyltetrahydropteroyltri L glutamate + S-Adenosyl-L-homocysteine + H+ ⇌ S-Adenosyl-L-methionine + Tetrahydropteroyltri L glutamate  (cytoplasm)
   Genes: g.25496.CDS.5692

2. Adenosylhomocysteinase, EC 3.3.1.1
   S-Adenosyl-L-homocysteine + H2O ⇌ Adenosine + L-homocysteine  (cytoplasm)
   Genes: g.25496.CDS.3540

3. O-Acetyl-L-homoserine acetate-lyase, EC 2.5.1.49
   O-Acetyl-L-homoserine + Reduced thioredoxin + thiosulfate(2-) ⇌ Acetate + H+ + L-homocysteine + Sulfite + Oxidized thioredoxin  (cytoplasm)
   Genes: 1206781.3.peg.2988

4. cysteine synthase (Thiosulfate), EC 2.5.1.47
   O-Acetyl-L-serine + Reduced thioredoxin + thiosulfate(2-) ⇌ Acetate + L-cysteine + H+ + Sulfite + Oxidized thioredoxin  (cytoplasm)
   Genes: 1206781.3.peg.2058 or 1206781.3.peg.5524 or 1206781.3.peg.565

5. Cysteine Desulfhydrase, EC 4.4.1.1
   L-cysteine + H2O → Hydrogen sulfide + Ammonium + Pyruvate  (cytoplasm)
   Genes: g.25496.CDS.4 or g.25496.CDS.3674

6. O-acetylhomoserine (thiol)-lyase, EC 2.5.1.49
   O-Acetyl-L-homoserine + Hydrogen sulfide → Acetate + H+ + L-homocysteine  (cytoplasm)
   Genes: 1206781.3.2988.peg

7. Cystathionine Beta-Synthase, EC 4.2.1.22
   L-homocysteine + L-serine → L-cystathionine + H2O  (cytoplasm)
   Genes: 1206781.3.2058_5.peg or 1206781.3.5524_5.peg or 1206781.3.565_5.peg

8. cystathionine b-lyase, EC 4.4.1.8
   L-cystathionine + H2O → L-homocysteine + Ammonium + Pyruvate  (cytoplasm)
   Genes: 1206781.3.205_18.peg or 1206781.3.3720_18.peg

9. Methionine Synthase, EC 2.1.1.13
   5-Methyltetrahydrofolate + L-homocysteine → H+ + L-methionine + 5,6,7,8-Tetrahydrofolate  (cytoplasm)
   Genes: 1206781.3.4740.peg

10. Methionine Adenosyltransferase, EC 2.5.1.6
   ATP + H2O + L-methionine → S-Adenosyl-L-methionine + phosphate + Diphosphate  (cytoplasm)
   Genes: g.25496.CDS.1322

11. L-methionine-S-oxide reductase, reversible, EC 1.8.4.13, 1.8.4.14
   L-Methionine Sulfoxide + Reduced thioredoxin ⇌ H2O + L-methionine + Oxidized thioredoxin  (cytoplasm)
   Genes: g.25496.CDS.175 or g.25496.CDS.2224

12. 5 methyltetrahydropteroyltriglutamate homocysteine S methyltransferase, EC 2.1.1.14
   5 Methyltetrahydropteroyltri L glutamate + L-homocysteine → L-methionine + Tetrahydropteroyltri L glutamate  (cytoplasm)
   Genes: 1206781.3.5187_18.peg

13. O-succinylhomoserine lyase reversible, EC 4.2.99.9
   L-cysteine + O-Succinyl-L-homoserine ⇌ L-cystathionine + H+ + Succinate  (cytoplasm)
   Genes: 1206781.3.peg.3721

14. cysteine synthase, EC 2.5.1.47
   O-Acetyl-L-serine + Hydrogen sulfide → Acetate + L-cysteine + H+  (cytoplasm)
   Genes: 1206781.3.2058_5.peg or 1206781.3.5524_5.peg or 1206781.3.565_5.peg

15. O-Acetyl-L-homoserine succinate-lyase (adding cysteine), EC 2.5.1.48
   O-Acetyl-L-homoserine + L-cysteine → Acetate + L-cystathionine + H+  (cytoplasm)
   Genes: 1206781.3.3721.peg

16. O-succinylhomoserine lyase (H2S), irreversible, EC 4.2.99.9
   Hydrogen sulfide + O-Succinyl-L-homoserine → H+ + L-homocysteine + Succinate  (cytoplasm)
   Genes: 1206781.3.peg.3721

17. S-adenosylhomocysteine nucleosidase reversible, EC 3.2.2.9
   S-Adenosyl-L-homocysteine + H2O ⇌ Adenine + S-Ribosyl-L-homocysteine  (cytoplasm)
   Genes: (g.25496.CDS.3112 or g.25496.CDS.3847) and (g.25496.CDS.3112 or g.25496.CDS.3847)

18. S-ribosylhomocysteine cleavage enzyme, EC 4.4.1.21
   S-Ribosyl-L-homocysteine → 4,5-dihydroxy-2,3-pentanedione + L-homocysteine  (cytoplasm)
   Genes: g.25496.CDS.3072

19. 2-Hydroxy-3-keto-5-methylthiopentenyl-1-phosphate isomerase, EC 5.3.2.5
   2-Hydroxy-3-keto-5-methylthiopentenyl-1-phosphate → 2,3-diketo-5-methylthio-1-phosphopentane  (cytoplasm)
   Genes: g.25496.CDS.2019

20. Acireductone Synthase (Homo Sapiens)
   2,3-diketo-5-methylthio-1-phosphopentane + H2O → 1,2-Dihydroxy-5-(Methylthio)Pent-1-En-3-One + H+ + phosphate  (cytoplasm)
   Genes: g.25496.CDS.2139

21. Acireductone Dixoygenase 1 (Homo Sapiens)
   1,2-Dihydroxy-5-(Methylthio)Pent-1-En-3-One + O2 → 2-keto-4-methylthiobutyrate + Formate + H+  (cytoplasm)
   Genes: g.25496.CDS.4403

22. 2-keto-4-methylthiobutyrate transamination, EC 2.6.1.5, 2.6.1.57
   2-keto-4-methylthiobutyrate + L-glutamate → 2-Oxoglutarate + L-methionine  (cytoplasm)
   Genes: g.25496.CDS.2026

23. homoserine O-succinyltransferase, EC 2.3.1.46
   L-homoserine + Succinyl-CoA → CoA + O-Succinyl-L-homoserine  (cytoplasm)
   Genes: 1206781.3.3722.peg

24. O-succinylhomoserine lyase (elimination)
   H2O + O-Succinyl-L-homoserine → 2-Oxobutanoate + H+ + Ammonium + Succinate  (cytoplasm)
   Genes: g.25496.CDS.3050

25. 3-Mercaptolactate:NAD+ Oxidoreductase, EC 1.1.1.27
   3-Mercaptolactate + NAD+ ⇌ H+ + 3-mercaptopyruvate + NADH  (cytoplasm)
   Genes: g.25496.CDS.5360

26. 3-Mercaptopyruvate Sulfurtransferase, EC 2.8.1.2
   hydrogen cyanide + 3-mercaptopyruvate → H+ + Pyruvate + thiocyanate  (cytoplasm)
   Genes: g.25496.CDS.760

27. RE3009C
   Phosphoadenosine phosphosulfate + Reduced thioredoxin → 2 H+ + adenosine 3,5-bismonophosphate(4-) + Sulfite + Oxidized thioredoxin  (cytoplasm)
   Genes: g.25496.CDS.1533 and g.25496.CDS.1533

28. Serine acetyltransferase (EC 2.3.1.30)
   Acetyl-CoA + L-serine → O-Acetyl-L-serine + CoA  (cytoplasm)
   Genes: 1206781.3.1448_1.peg

29. L-Serine Ammonia-Lyase Ec:4.3.1.17
   L-serine → Ammonium + Pyruvate  (cytoplasm)
   Genes: (g.25496.CDS.3784 or g.25496.CDS.1841 or g.25496.CDS.4454) and (g.25496.CDS.3383 or g.25496.CDS.1918 or g.25496.CDS.4952)

Genes: g.25496.CDS.5692, g.25496.CDS.3540, g.25496.CDS.3112, g.25496.CDS.3847, 1206781.3.2988.peg, 1206781.3.peg.2988, g.25496.CDS.4, g.25496.CDS.3674, 1206781.3.2058_5.peg, 1206781.3.5524_5.peg, 1206781.3.565_5.peg, 1206781.3.peg.2058, 1206781.3.peg.5524, 1206781.3.peg.565, 1206781.3.205_18.peg, 1206781.3.3720_18.peg, g.25496.CDS.4403, g.25496.CDS.2139, g.25496.CDS.2019, 1206781.3.3722.peg, g.25496.CDS.5360, g.25496.CDS.760, g.25496.CDS.1322, 1206781.3.3721.peg, 1206781.3.4740.peg, g.25496.CDS.175, g.25496.CDS.2224, 1206781.3.5187_18.peg, g.25496.CDS.1533, g.25496.CDS.3072, 1206781.3.1448_1.peg, 1206781.3.peg.3721, g.25496.CDS.3050, g.25496.CDS.2026, g.25496.CDS.3784, g.25496.CDS.1841, g.25496.CDS.4454, g.25496.CDS.3383, g.25496.CDS.1918, g.25496.CDS.4952